xyloglucan biosynthesis

Organism: Brassica oleracea var. oleracea
Source: Boleracea_oleraceaCyc enzyme list, placed on PMN pathways by enzyme name (computationally predicted pathway/genome database)

Identifier: PWY-5936
Pathway class: Polysaccharide Biosynthesis
Evidence in the reference record: experimental
References: PMID 17011813, 12837954, 12032363

Summary (from the reference record of this pathway):
General Background Xyloglucan is the major component of the hemicellulose in cell walls of dicotyledon type I and non-graminaceous monocotyledons plants. It also exists in some seeds of trees growing in the tropical zone. Xyloglucan interacts with cellulose microfibrils via hydrogen bonds to form a structural network that is assumed to play a key role in cell wall integrity. Cross-linking between the xyloglucan chains is a major factor in the stability of the resulting three-dimensional matrix. Xyloglucan has a backbone of β-1,4-linked glucose residues, most of which are substituted in C-6 by α-D-xylosyl residues [PMID 8252539]. Some of the xylosyl residues are further substituted by (1,2)-β-D-galactosyl residues, and some of the galactosyl residues are capped by (1,2)-α-L-fucose [PMID 12837954, 17011813]. A common terminology uses G for basic non-substituted glucosyl units within a xylosylglycan, X for glucose residues substituted by α-D-xylose, L for glucose residues substituted by α-D-xylose and β-D-galactose, and F for glucose residues substituted by α-D-xylose, β-D-galactose and α-L-fucose. Fucosyl residues are typically absent from seed xyloglucans but present on the xyloglucans in the vegatative portions of the same plant. Most xylosylglucans consist of repeating heptasaccharide XXXG units. The average molecular weight of xyloglucan is more than 50 000. About This Pathway The biosynthesis of xyloglucan is still not well understood. It is well established that xyloglucan is assembled within Golgi stacks and transported in Golgi-derived vesicles to the cell wall. The glucan synthase that is involved in xyloglucan synthesis is likely encoded by AT3G28180 gene, characterized from Nasturtium and Arabidopsis [PMID 17488821]. Three xyloglucan 6-xylosyltransferase enzymes that catalyze the transfer of xylose from UDP-α-D-xylose onto β(1,4)-linked glucan chains have been reported from Arabidopsis thaliana [PMID 12032363, 16982611, 18557833]. Two of the enzymes (AT3G62720 and AT4G02500) were shown to preferentially add one xylose to unsubstituted glucans at the second position from the non-reducing end. When using cellohexaose (GGGGGG), the preferred substrate, the enzymes produced mostly GGXGGG, with GGXXGG also formed after long incubations with a high substrate ratio [PMID 16982611]. While the activity of the third enzyme, AT1G74380, has not been well characterized, it has been shown that a mutant lacking it shows a reduced xyloglucan content [PMID 18557833]. A xyloglucan galactosyltransferase (AT2G20370) that attaches an α-L-D-galactose residue specifically to the third xylose residue within the XXXG core structure has been reported from Arabidopsis [PMID 12837954]. Other galactosyltransferases may be necessary for galactosylation of other opsitions [PMID 15020758]. Finally, the Arabidopsis xyloglucan α-1,2-fucosyltransferase (AT2G03220) that attaches an α-L-fucose residue to the third xylose residue within the XXXG core structure has been identified and characterized [PMID 11854459].

Reaction steps:
1. UDP-α-D-glucose + a 1,4-β-D-glucan => a 1,4-β-D-glucan + UDP (EC 2.4.1.168; RXN-12419)
   no enzyme is linked to this step in the database
2. a 1,4-β-D-glucan + UDP-α-D-xylose => a GXGG xylogulcan + UDP (EC 2.4.2.39; RXN-9461)
   enzyme: xyloglucan 6-xylosyltransferase, encoded by Bo8g100740, Bo9g008420, Bo3g052500, Bo7g091200, Bo6g087070, Bo9g175010, Bo3g043000, Bo3g173850, Bo2g146210, Bo7g118680, Bo1g011170, Bo6g118680, Bo3g061170, Bo2g101790, Bo00452s030, Bo5g025700, Bo8g098050, Bo8g099650, Bo7g115290, Bo9g005870
3. a GXGG xylogulcan + 2 UDP-α-D-xylose => an XXXG xylogulcan + 2 UDP + 2 H+ (EC 2.4.2.39; RXN-12415)
   enzyme: xyloglucan 6-xylosyltransferase, encoded by Bo8g100740, Bo9g008420, Bo3g052500, Bo7g091200, Bo6g087070, Bo9g175010, Bo3g043000, Bo3g173850, Bo2g146210, Bo7g118680, Bo1g011170, Bo6g118680, Bo3g061170, Bo2g101790, Bo00452s030, Bo5g025700, Bo8g098050, Bo8g099650, Bo7g115290, Bo9g005870
4. UDP-α-D-galactose + an XXXG xylogulcan => an XXLG xylogulcan + UDP (RXN-9462)
   enzyme: xyloglucan galactosyltransferase, encoded by Bo4g168010, Bo9g035530, Bo3g026800, Bo4g168020, Bo3g026530, Bo6g106900, Bo8g030980, Bo3g107840, Bo4g047250, Bo7g003610, Bo6g065060, Bo4g096690, Bo4g177710, Bo1g028400, Bo4g045610, Bo9g028240, Bo4g179440, Bo4g065880
5. UDP-α-D-galactose + an XXLG xylogulcan => an XLLG xylogulcan + UDP (RXN-12418)
   no enzyme is linked to this step in the database
6. GDP-β-L-fucose + an XLLG xylogulcan => an XLFG xylogulcan + GDP + H+ (EC 2.4.1; RXN-9463)
   no enzyme is linked to this step in the database

Genes (38): Bo8g100740, Bo9g008420, Bo3g052500, Bo7g091200, Bo6g087070, Bo9g175010, Bo3g043000, Bo3g173850, Bo2g146210, Bo7g118680, Bo1g011170, Bo6g118680, Bo3g061170, Bo2g101790, Bo00452s030, Bo5g025700, Bo8g098050, Bo8g099650, Bo7g115290, Bo9g005870, Bo4g168010, Bo9g035530, Bo3g026800, Bo4g168020, Bo3g026530, Bo6g106900, Bo8g030980, Bo3g107840, Bo4g047250, Bo7g003610, Bo6g065060, Bo4g096690, Bo4g177710, Bo1g028400, Bo4g045610, Bo9g028240, Bo4g179440, Bo4g065880
